# Ribosome - Nitrosotalea devaniterrae
KEGG pathway ndv03010
Organism: Nitrosotalea devaniterrae (Prokaryotes > Archaea > Nitrososphaerota > Nitrosotalea)
Derived from the reference map by orthology, which does not show that the pathway is active here.
Class: Genetic Information Processing > Translation

[Genes]
  rps (NDEV_0283): 30S ribosomal protein S2 [K02967]
  rps (NDEV_0934): 30S ribosomal protein S3 [K02982]
  rps (NDEV_0290): 30S ribosomal protein S4 [K02986]
  rps (NDEV_0346): 30S ribosomal protein S5 [K02988]
  rps (NDEV_0317): 30S ribosomal protein S7 [K02992]
  rps (NDEV_0943): 30S ribosomal protein S8 [K02994]
  rps (NDEV_0381): 30S ribosomal protein S9 [K02996]
  rps (NDEV_1053): 30S ribosomal protein S10 [K02946]
  rps (NDEV_1734): 30S ribosomal protein S11 [K02948]
  rps (NDEV_0316): 30S ribosomal protein S12 [K02950]
  rps (NDEV_0291): 30S ribosomal protein S13 [K02952]
  NDEV_0942: Ribosomal protein S14 [K02954]
  rps (NDEV_1794): 30S ribosomal protein S15 [K02956]
  rps17p (NDEV_0937): 30S ribosomal protein S17P [K02961]
  rps (NDEV_0932): 30S ribosomal protein S19 [K02965]
  rps3ae (NDEV_1798): 30S ribosomal protein S3Ae [K02984]
  rps4e (NDEV_0940): 30S ribosomal protein S4e [K02987]
  rps6e (NDEV_0098): 30S ribosomal protein S6e [K02991]
  rps8e (NDEV_0511): 30S ribosomal protein S8e [K02995]
  NDEV_1726: 30S ribosomal protein S17e (modular protein) [K02962]
  rps19e (NDEV_1975): 30S ribosomal protein S19e [K02966]
  NDEV_1138: Ribosomal protein S26 [K02976]
  rps27e (NDEV_1947): 30S ribosomal protein S27e [K02978]
  rps27ae (NDEV_0525): 30S ribosomal protein S27ae [K02977]
  rps28e (NDEV_1872): 30S ribosomal protein S28e [K02979]
  NDEV_1673: putative ribosomal protein S30 [K02983]
  rpl (NDEV_0327): 50S ribosomal protein L1 [K02863]
  rpl (NDEV_1901): 50S ribosomal protein L2 [K02886]
  rpl (NDEV_0929): 50S ribosomal protein L3 [K02906]
  rpl (NDEV_0941): 50S ribosomal protein L5 [K02931]
  rpl (NDEV_0944): 50S ribosomal protein L6 [K02933]
  rpl (NDEV_0326): 50S ribosomal protein L10 [K02864]
  rpl (NDEV_0329): 50S ribosomal protein L11 [K02867]
  rpl (NDEV_0324): 50S ribosomal protein L12 [K02869]
  rpl (NDEV_0382): 50S ribosomal protein L13 [K02871]
  rpl (NDEV_0938): 50S ribosomal protein L14 [K02874]
  NDEV_0348: Ribosomal protein L15 [K02876]
  rpl18p (NDEV_0345): 50S ribosomal protein L18P [K02881]
  rpl22p (NDEV_0933): 50S ribosomal protein L22P [K02890]
  rpl23p (NDEV_0931): 50S ribosomal protein L23P [K02892]
  rpl24p (NDEV_0939): 50S ribosomal protein L24P [K02895]
  rpl29p (NDEV_0935): 50S ribosomal protein L29P [K02904]
  rpl30p (NDEV_0347): 50S ribosomal protein L30P [K02907]
  rpl (NDEV_0930): 50S ribosomal protein L4 [K02930]
  rpl7ae (NDEV_1873): 50S ribosomal protein L7Ae [K02936]
  rpl10e (NDEV_0421): 50S ribosomal protein L10e [K02866]
  NDEV_1603: Ribosomal protein L15e [K02877]
  NDEV_0383: putative ribosomal protein L15 [K02883]
  rpl19e (NDEV_0337): 50S ribosomal protein L19e [K02885]
  rpl21e (NDEV_1664): 50S ribosomal protein L21e [K02889]
  rpl24e (NDEV_1871): 50S ribosomal protein L24e [K02896]
  NDEV_0314: putative ribosomal protein L7Ae/L30e/S12e/Gadd45 family protein [K02908]
  rpl32e (NDEV_0338): 50S ribosomal protein L32e [K02912]
  rpl37ae (NDEV_0389): 50S ribosomal protein L37Ae [K02921]
  rpl44e (NDEV_1946): 50S ribosomal protein L44e [K02929]
  NDEV_16s_rRNA_1: ribosomal RNA 16S ribosomal RNA [K01977]
  NDEV_23s_rRNA_1: ribosomal RNA 23S ribosomal RNA [K01980]
  NDEV_misc_RNA_1: 5S_rRNA [K01985]
